DNA replication in Sorghum bicolor

Class: Genetic information processing. Proteins placed by automatic annotation (unreviewed entries).

Member: ribonucleoside-diphosphate reductase (EC 1.17.4.1). Genes: SORBI_3004G336100 (C5XV46), SORBI_3010G054600 (C5Z4Z4)
  a 2'-deoxyribonucleoside 5'-diphosphate + [thioredoxin]-disulfide + H2O = a ribonucleoside 5'-diphosphate + [thioredoxin]-dithiol [RHEA:23252]
